L-phenylalanine biosynthesis in Thioalkalivibrio halophilus

Class: Amino-acid biosynthesis. Proteins placed by automatic annotation (unreviewed entries).

Sub-pathway: phenylpyruvate from prephenate
Step 1 of 1: prephenate dehydratase (EC 4.2.1.51); chorismate mutase (EC 5.4.99.5). Genes: B1A74_01045 (A0A1V3A1W6)
  prephenate + H(+) = 3-phenylpyruvate + CO2 + H2O [RHEA:21648]
  chorismate = prephenate [RHEA:13897]
